One subsystem of EMBL GEMs Saccharopolyspora spinosa NRRL 18395, a genome-scale metabolic model of Saccharopolyspora spinosa NRRL 18395: 84 reactions and 79 genes.
The model file names no subsystems; reactions are grouped by the subsystem or pathway that their identifiers have in BiGG, VMH, KEGG or MetaCyc, so a group may be only a fragment of its pathway.

1. 2 Phosphoglycolate transport inout via proton symport
   H+ [extracellular space] + 2-Phosphoglycolate [extracellular space] <=> 2-Phosphoglycolate [cytosol] + H+ [cytosol]

2. L arabinitol transport via passive diffusion
   L Arabinitol [extracellular space] <=> L Arabinitol [cytosol]

3. ACYSBMNt
   Acetyl-cystine-bimane [cytosol] <=> Acetyl-cystine-bimane [extracellular space]

4. Agmatine/putrescine antiporter (periplasm)
   Putrescine [cytosol] + Agmatine [periplasm] <=> Agmatine [cytosol] + Putrescine [periplasm]
   Genes: WP_010310787.1

5. L-arabinose transport via proton symport
   L-Arabinose [extracellular space] + H+ [extracellular space] <=> L-Arabinose [cytosol] + H+ [cytosol]
   Genes: WP_010314419.1

6. L asparagine reversible transport via proton symport
   L-Asparagine [extracellular space] + H+ [extracellular space] <=> L-Asparagine [cytosol] + H+ [cytosol]
   Genes: WP_029535512.1

7. Beta Alanine transport in via proton symport
   Beta-Alanine [extracellular space] + H+ [extracellular space] => Beta-Alanine [cytosol] + H+ [cytosol]
   Genes: WP_010694561.1

8. BMNt
   Bimane [cytosol] <=> Bimane [extracellular space]

9. R R  butanediol transport
   R R 2 3 Butanediol [cytosol] <=> R R 2 3 Butanediol [extracellular space]

10. Butanesulfonate transport via ABC system
   ATP [cytosol] + H2O [cytosol] + Butanesulfonate [extracellular space] => ADP [cytosol] + H+ [cytosol] + Phosphate [cytosol] + Butanesulfonate [cytosol]

11. Cadmium transport out via ABC system, EC 3.6.3.46
   ATP [cytosol] + Cadmium [cytosol] + H2O [cytosol] => ADP [cytosol] + H+ [cytosol] + Phosphate [cytosol] + Cadmium [extracellular space]
   Genes: WP_085982090.1

12. Choline transport via ABC system
   ATP [cytosol] + H2O [cytosol] + Choline [extracellular space] => ADP [cytosol] + Choline [cytosol] + H+ [cytosol] + Phosphate [cytosol]
   Genes: WP_010304835.1 and WP_010304839.1 and WP_010304843.1 and WP_029534802.1

13. Chloride transport via proton antiport (2:1) (periplasm)
   H+ [cytosol] + 2 Chloride [extracellular space] <=> 2 Chloride [cytosol] + H+ [extracellular space]

14. Cobalt (Co+2) transport via diffusion (extracellular to cytoplasm)
   Co2+ [cytosol] <=> Co2+ [extracellular space]
   Genes: WP_029535162.1

15. L-carnitine transport via ABC system
   ATP [cytosol] + H2O [cytosol] + L-Carnitine [extracellular space] => ADP [cytosol] + L-Carnitine [cytosol] + H+ [cytosol] + Phosphate [cytosol]
   Genes: WP_010304835.1 and WP_010304839.1 and WP_010304843.1 and WP_029534802.1

16. Cytosine transport in via proton symport
   Cytosine [extracellular space] + H+ [extracellular space] => Cytosine [cytosol] + H+ [cytosol]
   Genes: WP_010697124.1

17. Cytidine transport in via proton symport
   Cytidine [extracellular space] + H+ [extracellular space] => Cytidine [cytosol] + H+ [cytosol]

18. Diacetyl transport out via proton antiport
   H+ [extracellular space] + Diacetyl [cytosol] => H+ [cytosol] + Diacetyl [extracellular space]

19. D-alanine transport via proton symport
   D-Alanine [extracellular space] + H+ [extracellular space] <=> D-Alanine [cytosol] + H+ [cytosol]
   Genes: WP_029534930.1

20. D-serine transport via proton symport
   H+ [extracellular space] + D-Serine [extracellular space] <=> H+ [cytosol] + D-Serine [cytosol]
   Genes: WP_029534930.1

21. Ethanesulfonate transport via ABC system
   ATP [cytosol] + H2O [cytosol] + Ethanesulfonate [extracellular space] => ADP [cytosol] + H+ [cytosol] + Phosphate [cytosol] + Ethanesulfonate [cytosol]

22. Iron (II) transport via ABC system
   ATP [cytosol] + H2O [cytosol] + Fe2+ [extracellular space] => ADP [cytosol] + Fe2+ [cytosol] + H+ [cytosol] + Phosphate [cytosol]
   Genes: WP_044572924.1 or (WP_010314802.1 and WP_029535833.1)

23. Iron (III) transport via ABC system, EC 3.6.3.30
   ATP [cytosol] + H2O [cytosol] + Fe3+ [extracellular space] => ADP [cytosol] + Fe3+ [cytosol] + H+ [cytosol] + Phosphate [cytosol]
   Genes: WP_010314802.1 and WP_029535833.1

24. Ferric iron uptake, plasma membrane
   Fe3+ [extracellular space] => Fe3+ [cytosol]
   Genes: WP_010697079.1 and WP_010697081.1 and WP_010697083.1

25. Iron  III  dicitrate transport via ABC system
   ATP [cytosol] + H2O [cytosol] + 2 Citrate [extracellular space] + Fe3+ [extracellular space] => ADP [cytosol] + 2 Citrate [cytosol] + Fe3+ [cytosol] + H+ [cytosol] + Phosphate [cytosol]
   Genes: WP_010308154.1 and WP_010311989.1 and WP_010696048.1

26. D-fructose transport via PEP:Pyr PTS
   Phosphoenolpyruvate [cytosol] + D-Fructose [extracellular space] => D-Fructose 1-phosphate [cytosol] + Pyruvate [cytosol]
   Genes: WP_010310490.1 or WP_010310491.1 or (WP_010310490.1 and WP_029535937.1)

27. Fumarate reversible transport via symport
   Fumarate [extracellular space] + H+ [extracellular space] <=> Fumarate [cytosol] + H+ [cytosol]
   Genes: WP_010692759.1

28. D-galactonate transport via proton symport, reversible
   D-Galactonate [extracellular space] + H+ [extracellular space] <=> D-Galactonate [cytosol] + H+ [cytosol]
   Genes: WP_010697055.1

29. D galactose transport in via proton symport
   D-Galactose [extracellular space] + H+ [extracellular space] => D-Galactose [cytosol] + H+ [cytosol]
   Genes: WP_010314419.1

30. D-glucose transport via ABC system, EC 3.6.3.17
   ATP [cytosol] + H2O [cytosol] + D-Glucose [extracellular space] => ADP [cytosol] + D-Glucose [cytosol] + H+ [cytosol] + Phosphate [cytosol]
   Genes: WP_010694055.1 and WP_010694058.1 and WP_044572781.1

31. D gluconate transport via proton symport
   H+ [extracellular space] + D Gluconate [extracellular space] => H+ [cytosol] + D Gluconate [cytosol]

32. L-glutamine transport via ABC system, EC 3.6.3.21
   ATP [cytosol] + H2O [cytosol] + L-Glutamine [extracellular space] => ADP [cytosol] + L-Glutamine [cytosol] + H+ [cytosol] + Phosphate [cytosol]
   Genes: (WP_010313039.1 and WP_010314871.1 and WP_010694893.1) or (WP_010313039.1 and WP_010694893.1 and WP_083822031.1) or (WP_010695227.1 and WP_010695228.1 and WP_029535265.1 and WP_029535266.1)

33. L-glutamate transport via ABC system, EC 3.6.3.21
   ATP [cytosol] + H2O [cytosol] + L-Glutamate [extracellular space] => ADP [cytosol] + L-Glutamate [cytosol] + H+ [cytosol] + Phosphate [cytosol]
   Genes: WP_010313039.1 and WP_010694891.1

34. Glycine betaine transport via ABC system
   ATP [cytosol] + H2O [cytosol] + Glycine betaine [extracellular space] => ADP [cytosol] + Glycine betaine [cytosol] + H+ [cytosol] + Phosphate [cytosol]
   Genes: WP_010304835.1 and WP_010304839.1 and WP_010304843.1 and WP_029534802.1

35. Glycine betaine transport via proton symport, reversible
   Glycine betaine [extracellular space] + H+ [extracellular space] <=> Glycine betaine [cytosol] + H+ [cytosol]
   Genes: WP_010313285.1 or WP_010316305.1

36. Sn-Glycerol 3-phosphate transport via ABC system, EC 3.6.3.20
   ATP [cytosol] + H2O [cytosol] + Glycerol 3-phosphate [extracellular space] => ADP [cytosol] + Glycerol 3-phosphate [cytosol] + H+ [cytosol] + Phosphate [cytosol]
   Genes: (WP_010306540.1 and WP_010308407.1 and WP_010309336.1) or (WP_010308352.1 and WP_010308407.1 and WP_010309337.1 and WP_010696479.1)

37. Glycogen transport in
   Glycogen [extracellular space] => Glycogen [cytosol]

38. Glycerol transport via uniport (facilitated diffusion)
   Glycerol [extracellular space] => Glycerol [cytosol]
   Genes: WP_029536163.1

39. Hexanesulfonate transport via ABC system
   ATP [cytosol] + H2O [cytosol] + Hexanesulfonate [extracellular space] => ADP [cytosol] + H+ [cytosol] + Phosphate [cytosol] + Hexanesulfonate [cytosol]

40. L histidine reversible transport via proton symport
   H+ [extracellular space] + L-Histidine [extracellular space] <=> H+ [cytosol] + L-Histidine [cytosol]
   Genes: WP_010310787.1

41. Ydroxyphenylacetate transport in via proton symporter
   H+ [extracellular space] + 4-Hydroxyphenylacetate [extracellular space] <=> H+ [cytosol] + 4-Hydroxyphenylacetate [cytosol]
   Genes: WP_010312945.1

42. Inositol transport in via proton symport
   H+ [extracellular space] + Myo-Inositol [extracellular space] <=> H+ [cytosol] + Myo-Inositol [cytosol]
   Genes: WP_010314111.1

43. Isethionate transport via ABC system
   ATP [cytosol] + H2O [cytosol] + Isethionate [extracellular space] => ADP [cytosol] + H+ [cytosol] + Phosphate [cytosol] + Isethionate [cytosol]

44. Lactose transport via ABC system (import)
   ATP [cytosol] + H2O [cytosol] + Lactose [extracellular space] => ADP [cytosol] + H+ [cytosol] + Lactose [cytosol] + Phosphate [cytosol]
   Genes: WP_010306544.1 and WP_010309337.1 and WP_010309338.1

45. L LACt3
   L-Lactate [cytosol] + H+ [extracellular space] => H+ [cytosol] + L-Lactate [extracellular space]
   Genes: WP_010311978.1

46. L lysine transport out via proton antiport reversible
   L-Lysine [cytosol] + H+ [extracellular space] => H+ [cytosol] + L-Lysine [extracellular space]
   Genes: WP_010306465.1

47. L malate reversible transport via proton symport
   H+ [extracellular space] + L-Malate [extracellular space] <=> H+ [cytosol] + L-Malate [cytosol]
   Genes: WP_010692759.1

48. Malate transport via diffusion (periplasm to cytosol)
   H+ [periplasm] + L-Malate [periplasm] <=> H+ [cytosol] + L-Malate [cytosol]

49. Maltose transport via ABC system, EC 3.6.3.19
   ATP [cytosol] + H2O [cytosol] + Maltose [extracellular space] => ADP [cytosol] + H+ [cytosol] + Maltose [cytosol] + Phosphate [cytosol]
   Genes: WP_010694055.1 and WP_010694058.1 and WP_044572781.1

50. MALTHPabc
   ATP [cytosol] + H2O [cytosol] + Maltoheptaose [extracellular space] => ADP [cytosol] + H+ [cytosol] + Maltoheptaose [cytosol] + Phosphate [cytosol]
   Genes: WP_010694055.1 and WP_010694058.1 and WP_044572781.1

51. L-methionine transport via ABC system
   ATP [cytosol] + H2O [cytosol] + L-Methionine [extracellular space] => ADP [cytosol] + H+ [cytosol] + L-Methionine [cytosol] + Phosphate [cytosol]
   Genes: WP_010316329.1 and WP_010316333.1 and WP_029536237.1

52. Magnesium transport in/out via permease (no H+)
   Magnesium [extracellular space] => Magnesium [cytosol]
   Genes: WP_010694082.1 or WP_029535162.1

53. Manganese transport in via proton symport
   H+ [extracellular space] + Mn2+ [extracellular space] => H+ [cytosol] + Mn2+ [cytosol]
   Genes: WP_010693395.1

54. Molybdate transport via ABC system, EC 3.6.3.29
   ATP [cytosol] + H2O [cytosol] + Molybdate [extracellular space] => ADP [cytosol] + H+ [cytosol] + Molybdate [cytosol] + Phosphate [cytosol]

55. Sodium proton antiporter (H:NA is 2)
   Sodium [cytosol] + 2 H+ [extracellular space] => 2 H+ [cytosol] + Sodium [extracellular space]
   Genes: WP_010307896.1

56. Nitrate transport in via proton symport
   H+ [extracellular space] + Nitrate [extracellular space] => H+ [cytosol] + Nitrate [cytosol]

57. Nitrate transport in via nitrite antiport
   Nitrite [cytosol] + Nitrate [extracellular space] => Nitrate [cytosol] + Nitrite [extracellular space]
   Genes: WP_083821651.1

58. O-antigen unit (O5) translocase
   H+ [periplasm] + Undecaprenyl diphosphate galactose-rhamnose-mannose-abequose-acetyl [cytosol] => H+ [cytosol] + Undecaprenyl diphosphate galactose-rhamnose-mannose-abequose-acetyl [periplasm]

59. O-antigen unit (O5) translocase
   Undecaprenyl diphosphate galactose-rhamnose-mannose-abequose-acetyl [periplasm] => Undecaprenyl diphosphate galactose-rhamnose-mannose-abequose-acetyl [extracellular space]

60. Pdima translocase
   Phthiocerol dimycocerosate A (Mtb) [cytosol] => Phthiocerol dimycocerosate A (Mtb) [extracellular space]

61. L phenylalanine reversible transport via proton symport
   H+ [extracellular space] + L-Phenylalanine [extracellular space] <=> H+ [cytosol] + L-Phenylalanine [cytosol]
   Genes: WP_010310787.1

62. Phosphate transport via ABC system, EC 3.6.3.27
   ATP [cytosol] + H2O [cytosol] + Phosphate [extracellular space] => ADP [cytosol] + H+ [cytosol] + 2 Phosphate [cytosol]
   Genes: WP_010312602.1

63. L-proline transport via ABC system
   ATP [cytosol] + H2O [cytosol] + L-Proline [extracellular space] => ADP [cytosol] + H+ [cytosol] + Phosphate [cytosol] + L-Proline [cytosol]
   Genes: WP_010304835.1 and WP_010304839.1 and WP_010304843.1 and WP_029534802.1

64. Raffinose transport in via proton symport
   H+ [extracellular space] + Raffinose [extracellular space] => H+ [cytosol] + Raffinose [cytosol]

65. D-ribose transport via ABC system, EC 3.6.3.17
   ATP [cytosol] + H2O [cytosol] + D-Ribose [extracellular space] => ADP [cytosol] + H+ [cytosol] + Phosphate [cytosol] + D-Ribose [cytosol]
   Genes: WP_010694055.1 and WP_010694058.1 and WP_044572781.1

66. L serine reversible transport via proton symport
   H+ [extracellular space] + L-Serine [extracellular space] <=> H+ [cytosol] + L-Serine [cytosol]
   Genes: WP_029534930.1

67. SKMt2
   H+ [extracellular space] + Shikimate [extracellular space] <=> H+ [cytosol] + Shikimate [cytosol]
   Genes: WP_010693118.1

68. Sucrose transport via PEP:Pyr PTS
   Phosphoenolpyruvate [cytosol] + Sucrose [extracellular space] => Pyruvate [cytosol] + Sucrose 6-phosphate [cytosol]

69. Sulfoacetate transport via ABC system
   ATP [cytosol] + H2O [cytosol] + Sulfoacetate [extracellular space] => ADP [cytosol] + H+ [cytosol] + Phosphate [cytosol] + Sulfoacetate [cytosol]

70. Tartrate/succinate antiporter
   Succinate [cytosol] + L-tartrate [extracellular space] <=> L-tartrate [cytosol] + Succinate [extracellular space]
   Genes: WP_010312945.1

71. L threonine reversible transport via proton symport
   H+ [extracellular space] + L-Threonine [extracellular space] <=> H+ [cytosol] + L-Threonine [cytosol]
   Genes: WP_010308333.1

72. Trehalose  transport via ABC system
   ATP [cytosol] + H2O [cytosol] + Trehalose [extracellular space] => ADP [cytosol] + H+ [cytosol] + Phosphate [cytosol] + Trehalose [cytosol]
   Genes: WP_010694055.1 and WP_010694058.1 and WP_044572781.1

73. L tryptophan reversible transport via proton symport
   H+ [extracellular space] + L-Tryptophan [extracellular space] <=> H+ [cytosol] + L-Tryptophan [cytosol]
   Genes: WP_010310787.1

74. L tyrosine reversible transport via proton symport
   H+ [extracellular space] + L-Tyrosine [extracellular space] <=> H+ [cytosol] + L-Tyrosine [cytosol]
   Genes: WP_010310787.1

75. Uracil transport in via proton symport
   H+ [extracellular space] + Uracil [extracellular space] => H+ [cytosol] + Uracil [cytosol]
   Genes: WP_010314836.1 or WP_010693056.1

76. D-xylose transport via ABC system
   ATP [cytosol] + H2O [cytosol] + D-Xylose [extracellular space] => ADP [cytosol] + H+ [cytosol] + Phosphate [cytosol] + D-Xylose [cytosol]
   Genes: (WP_010315860.1 and WP_010696102.1 and WP_010696103.1) or (WP_010694055.1 and WP_010694058.1 and WP_044572781.1) or (WP_010694966.1 and WP_010694968.1 and WP_083822078.1)

77. D-xylose transport in via proton symport
   H+ [extracellular space] + D-Xylose [extracellular space] => H+ [cytosol] + D-Xylose [cytosol]
   Genes: WP_010314419.1 or WP_083821768.1

78. Cadminum transport out via antiport
   Cadmium [cytosol] + H+ [extracellular space] + Potassium [extracellular space] => H+ [cytosol] + Potassium [cytosol] + Cadmium [extracellular space]
   Genes: WP_010305182.1

79. NAKtr
   Potassium [cytosol] + Sodium [extracellular space] => Sodium [cytosol] + Potassium [extracellular space]
   Genes: WP_010697093.1

80. Potassium ABC transporter, EC 3.6.3.12
   ATP [cytosol] + H2O [cytosol] + Potassium [extracellular space] => ADP [cytosol] + H+ [cytosol] + Potassium [cytosol] + Phosphate [cytosol]
   Genes: WP_010305847.1 and WP_010315024.1 and WP_010315025.1

81. Zinc transport out via antiport
   Zinc [cytosol] + H+ [extracellular space] + Potassium [extracellular space] => H+ [cytosol] + Potassium [cytosol] + Zinc [extracellular space]
   Genes: WP_010305182.1

82. Citrate transport in via Zn complex
   Citrate [extracellular space] + H+ [extracellular space] + Zinc [extracellular space] => Citrate [cytosol] + H+ [cytosol] + Zinc [cytosol]

83. Copper transport via ABC system, EC 3.6.3.4
   ATP [cytosol] + H2O [cytosol] + Cu2+ [extracellular space] => ADP [cytosol] + Cu2+ [cytosol] + H+ [cytosol] + Phosphate [cytosol]

84. Copper export via ATPase, EC 3.6.3.4
   ATP [cytosol] + Cu2+ [cytosol] + H2O [cytosol] => ADP [cytosol] + H+ [cytosol] + Phosphate [cytosol] + Cu2+ [extracellular space]
   Genes: WP_010313282.1 or WP_010696458.1

Genes: WP_010310787.1, WP_010314419.1, WP_029535512.1, WP_010694561.1, WP_085982090.1, WP_010305182.1, WP_010304835.1, WP_010304839.1, WP_010304843.1, WP_029534802.1, WP_029535162.1, WP_010697124.1, WP_010313282.1, WP_010696458.1, WP_029534930.1, WP_044572924.1, WP_010314802.1, WP_029535833.1, WP_010697079.1, WP_010697081.1, WP_010697083.1, WP_010308154.1, WP_010311989.1, WP_010696048.1, WP_010310490.1, WP_010310491.1, WP_029535937.1, WP_010692759.1, WP_010697055.1, WP_010694055.1, WP_010694058.1, WP_044572781.1, WP_010313039.1, WP_010314871.1, WP_010694893.1, WP_083822031.1, WP_010695227.1, WP_010695228.1, WP_029535265.1, WP_029535266.1, WP_010694891.1, WP_010313285.1, WP_010316305.1, WP_010306540.1, WP_010308407.1, WP_010309336.1, WP_010308352.1, WP_010309337.1, WP_010696479.1, WP_029536163.1, WP_010312945.1, WP_010314111.1, WP_010305847.1, WP_010315024.1, WP_010315025.1, WP_010306544.1, WP_010309338.1, WP_010311978.1, WP_010306465.1, WP_010316329.1, WP_010316333.1, WP_029536237.1, WP_010694082.1, WP_010693395.1, WP_010697093.1, WP_010307896.1, WP_083821651.1, WP_010312602.1, WP_010693118.1, WP_010308333.1, WP_010314836.1, WP_010693056.1, WP_010315860.1, WP_010696102.1, WP_010696103.1, WP_010694966.1, WP_010694968.1, WP_083822078.1, WP_083821768.1

Subsystem: Transport